NAD(+) biosynthesis in Tsukamurella paurometabola DSM 20162

Class: Cofactor biosynthesis. Proteins placed by automatic annotation (unreviewed entries).

Sub-pathway: iminoaspartate from L-aspartate (oxidase route)
Step 1 of 1: L-aspartate oxidase (EC 1.4.3.16). Genes: Tpau_2011 (D5UNQ5)
  L-aspartate + O2 = iminosuccinate + H2O2 [RHEA:25876]

Sub-pathway: nicotinate D-ribonucleotide from nicotinate
Step 1 of 1: nicotinate phosphoribosyltransferase (EC 6.3.4.21). Genes: Tpau_1286 (D5UWP4)
  5-phospho-alpha-D-ribose 1-diphosphate + nicotinate + ATP + H2O = nicotinate beta-D-ribonucleotide + ADP + phosphate + diphosphate [RHEA:36163]

Sub-pathway: quinolinate from iminoaspartate
Step 1 of 1: quinolinate synthase (EC 2.5.1.72). Genes: nadA (Tpau_2010, D5UNQ4)
  iminosuccinate + dihydroxyacetone phosphate = quinolinate + phosphate + 2 H2O + H(+) [RHEA:25888]

Sub-pathway: nicotinate D-ribonucleotide from quinolinate
Step 1 of 1: nicotinate-nucleotide diphosphorylase (carboxylating) (EC 2.4.2.19). Genes: Tpau_2012 (D5UNQ6)
  nicotinate beta-D-ribonucleotide + CO2 + diphosphate = quinolinate + 5-phospho-alpha-D-ribose 1-diphosphate + 2 H(+) [RHEA:12733]

Sub-pathway: deamido-NAD(+) from nicotinate D-ribonucleotide
Step 1 of 1: nicotinate-nucleotide adenylyltransferase (EC 2.7.7.18). Genes: nadD (Tpau_2808, D5UTC1)
  nicotinate beta-D-ribonucleotide + ATP + H(+) = deamido-NAD(+) + diphosphate [RHEA:22860]

Sub-pathway: NAD(+) from deamido-NAD(+) (L-Gln route)
Step 1 of 1: NAD(+) synthase (glutamine-hydrolyzing) (EC 6.3.5.1). Genes: nadE (Tpau_1494, D5UXM7)
  deamido-NAD(+) + L-glutamine + ATP + H2O = L-glutamate + AMP + diphosphate + NAD(+) + H(+) [RHEA:24384]
